A KEGG organism pathway
Organism: Truepera radiovictrix (Prokaryotes > Bacteria > Deinococcota > Truepera)
Derived from the reference map by orthology, which does not show that the pathway is active here.

[Reaction sequence 1]
1. D-Glyceraldehyde 3-phosphate + Pyruvate <=> 1-Deoxy-D-xylulose 5-phosphate. Pyruvate + D-Glyceraldehyde 3-phosphate <=> 1-Deoxy-D-xylulose 5-phosphate + CO2 (R05636, EC 2.2.1.7). Catalysed by 1-deoxy-D-xylulose-5-phosphate synthase: Trad_2602.
2. 1-Deoxy-D-xylulose 5-phosphate => 2-C-Methyl-D-erythritol 4-phosphate. 2-C-Methyl-D-erythritol 4-phosphate + NADP+ <=> 1-Deoxy-D-xylulose 5-phosphate + NADPH + H+ (R05688, EC 1.1.1.267). Catalysed by 1-deoxy-D-xylulose-5-phosphate reductoisomerase: Trad_0401.
3. 2-C-Methyl-D-erythritol 4-phosphate => 4-(Cytidine 5'-diphospho)-2-C-methyl-D-erythritol. 2-C-Methyl-D-erythritol 4-phosphate + CTP <=> 4-(Cytidine 5'-diphospho)-2-C-methyl-D-erythritol + Diphosphate (R05633, EC 2.7.7.60). Catalysed by 2-C-methyl-D-erythritol 4-phosphate cytidylyltransferase: Trad_0983.
4. 4-(Cytidine 5'-diphospho)-2-C-methyl-D-erythritol => 2-Phospho-4-(cytidine 5'-diphospho)-2-C-methyl-D-erythritol. 4-(Cytidine 5'-diphospho)-2-C-methyl-D-erythritol + ATP <=> 2-Phospho-4-(cytidine 5'-diphospho)-2-C-methyl-D-erythritol + ADP (R05634, EC 2.7.1.148). Catalysed by 4-diphosphocytidyl-2-C-methyl-D-erythritol kinase: Trad_0984.
5. 2-Phospho-4-(cytidine 5'-diphospho)-2-C-methyl-D-erythritol => 2-C-Methyl-D-erythritol 2,4-cyclodiphosphate. 2-Phospho-4-(cytidine 5'-diphospho)-2-C-methyl-D-erythritol <=> 2-C-Methyl-D-erythritol 2,4-cyclodiphosphate + CMP (R05637, EC 4.6.1.12). Catalysed by 2-C-methyl-D-erythritol 2,4-cyclodiphosphate synthase: Trad_0257.
6. 2-C-Methyl-D-erythritol 2,4-cyclodiphosphate => 1-Hydroxy-2-methyl-2-butenyl 4-diphosphate. 2-C-Methyl-D-erythritol 2,4-cyclodiphosphate + 2 Reduced ferredoxin <=> 1-Hydroxy-2-methyl-2-butenyl 4-diphosphate + H2O + 2 Oxidized ferredoxin (R08689, EC 1.17.7.1). Catalysed by (E)-4-hydroxy-3-methylbut-2-enyl-diphosphate synthase: Trad_2249. Alternatively: 1-Hydroxy-2-methyl-2-butenyl 4-diphosphate + H2O + Oxidized flavodoxin <=> 2-C-Methyl-D-erythritol 2,4-cyclodiphosphate + Reduced flavodoxin (R10859, EC 1.17.7.3). Catalysed by (E)-4-hydroxy-3-methylbut-2-enyl-diphosphate synthase: Trad_2249.
7. 1-Hydroxy-2-methyl-2-butenyl 4-diphosphate => Isopentenyl diphosphate. 1-Hydroxy-2-methyl-2-butenyl 4-diphosphate + 2 Reduced ferredoxin + 2 H+ <=> Isopentenyl diphosphate + 2 Oxidized ferredoxin + H2O (R05884, EC 1.17.7.4). Catalysed by 4-hydroxy-3-methylbut-2-en-1-yl diphosphate reductase: Trad_1220.
8. Isopentenyl diphosphate <=> Dimethylallyl diphosphate (R01123, EC 5.3.3.2). Catalysed by isopentenyl-diphosphate Delta-isomerase: Trad_2168.

[Reaction sequence 2]
1. Dimethylallyl diphosphate + Isopentenyl diphosphate => Geranyl diphosphate. Dimethylallyl diphosphate + Isopentenyl diphosphate <=> Diphosphate + Geranyl diphosphate (R01658, EC 2.5.1.1). Catalysed by geranylgeranyl diphosphate synthase, type II: Trad_1112.
2. Geranyl diphosphate + Isopentenyl diphosphate => trans,trans-Farnesyl diphosphate. Geranyl diphosphate + Isopentenyl diphosphate <=> Diphosphate + trans,trans-Farnesyl diphosphate (R02003, EC 2.5.1.10). Catalysed by geranylgeranyl diphosphate synthase, type II: Trad_1112.
3. trans,trans-Farnesyl diphosphate + Isopentenyl diphosphate => Geranylgeranyl diphosphate. trans,trans-Farnesyl diphosphate + Isopentenyl diphosphate <=> Diphosphate + Geranylgeranyl diphosphate (R02061, EC 2.5.1.29). Catalysed by geranylgeranyl diphosphate synthase, type II: Trad_1112.

[Further reactions]
Acetyl-CoA <=> Acetoacetyl-CoA. 2 Acetyl-CoA <=> CoA + Acetoacetyl-CoA (R00238, EC 2.3.1.9). Catalysed by acetyl-CoA C-acetyltransferase: Trad_1984.
trans-Anhydromevalonate 5-phosphate => Isopentenyl phosphate. trans-Anhydromevalonate 5-phosphate <=> Isopentenyl phosphate + CO2 (R12895, EC 4.1.1.126). Catalysed by flavin prenyltransferase: Trad_0982.
Geranyl diphosphate + Isopentenyl diphosphate => 2-cis,6-trans-Farnesyl diphosphate. Geranyl diphosphate + Isopentenyl diphosphate <=> 2-cis,6-trans-Farnesyl diphosphate + Diphosphate (R08528, EC 2.5.1.68). Catalysed by short-chain Z-isoprenyl diphosphate synthase: Trad_2870.
1-Hydroxy-2-methyl-2-butenyl 4-diphosphate => Dimethylallyl diphosphate. Dimethylallyl diphosphate + 2 Oxidized ferredoxin + H2O <=> 1-Hydroxy-2-methyl-2-butenyl 4-diphosphate + 2 Reduced ferredoxin + 2 H+ (R08210, EC 1.17.7.4). Catalysed by 4-hydroxy-3-methylbut-2-en-1-yl diphosphate reductase: Trad_1220.
trans,trans-Farnesyl diphosphate => all-trans-Octaprenyl diphosphate. trans,trans-Farnesyl diphosphate + 5 Isopentenyl diphosphate <=> all-trans-Octaprenyl diphosphate + 5 Diphosphate (R09248, EC 2.5.1.90). Catalysed by octaprenyl-diphosphate synthase: Trad_2635.

Name of this pathway: Terpenoid backbone biosynthesis - Truepera radiovictrix
KEGG pathway tra00900
Class: Metabolism > Metabolism of terpenoids and polyketides

[Modules complete in this genome]
C10-C20 isoprenoid biosynthesis, bacteria (M00364)
C5 isoprenoid biosynthesis, non-mevalonate pathway (M00096)
